Pathway: Pyruvate metabolism - Natrinema pallidum
KEGG pathway npl00620
Organism: Natrinema pallidum (Prokaryotes > Archaea > Methanobacteriota > Natrinema)
Genes are placed on KEGG's reference pathway by orthology. The organism may not use every step.
Class: Metabolism > Carbohydrate metabolism

## Pyruvate oxidation, pyruvate => acetyl-CoA (module M00307, complete in this genome)
(1) Pyruvate + Thiamin diphosphate => 2-(alpha-Hydroxyethyl)thiamine diphosphate. Pyruvate + Thiamin diphosphate <=> 2-(alpha-Hydroxyethyl)thiamine diphosphate + CO2 (R00014, EC 1.2.4.1). Catalysed by pyruvate dehydrogenase E1 component subunit alpha: pdhA (FGF80_01465); pyruvate dehydrogenase E1 component subunit beta: FGF80_01470.
(2) 2-(alpha-Hydroxyethyl)thiamine diphosphate + Enzyme N6-(lipoyl)lysine <=> [Dihydrolipoyllysine-residue acetyltransferase] S-acetyldihydrolipoyllysine + Thiamin diphosphate (R03270, EC 1.2.4.1). Catalysed by pyruvate dehydrogenase E1 component subunit alpha: pdhA; pyruvate dehydrogenase E1 component subunit beta: FGF80_01470.
(3) [Dihydrolipoyllysine-residue acetyltransferase] S-acetyldihydrolipoyllysine <=> Acetyl-CoA + Enzyme N6-(dihydrolipoyl)lysine. Acetyl-CoA + Enzyme N6-(dihydrolipoyl)lysine <=> CoA + [Dihydrolipoyllysine-residue acetyltransferase] S-acetyldihydrolipoyllysine (R02569, EC 2.3.1.12). Catalysed by pyruvate dehydrogenase E2 component (dihydrolipoyllysine-residue acetyltransferase): FGF80_01475.
- Alternative to steps 1-3: Pyruvate => Acetyl-CoA. Pyruvate + CoA + NAD+ <=> Acetyl-CoA + CO2 + NADH + H+ (R00209, EC 1.2.1.104). Catalysed by pyruvate dehydrogenase E1 component subunit alpha: pdhA; pyruvate dehydrogenase E1 component subunit beta: FGF80_01470; dihydrolipoyl dehydrogenase: lpdA (FGF80_01580); pyruvate dehydrogenase E2 component (dihydrolipoyllysine-residue acetyltransferase): FGF80_01475. Alternatively: 2 Reduced ferredoxin + Acetyl-CoA + CO2 + 2 H+ <=> 2 Oxidized ferredoxin + Pyruvate + CoA (R01196, EC 1.2.7.1, 1.2.7.11). Catalysed by pyruvate ferredoxin oxidoreductase alpha subunit: FGF80_12800; pyruvate ferredoxin oxidoreductase beta subunit: FGF80_12805; 2-oxoglutarate/2-oxoacid ferredoxin oxidoreductase subunit alpha: FGF80_03565; 2-oxoglutarate/2-oxoacid ferredoxin oxidoreductase subunit beta: FGF80_03570.
(4) Enzyme N6-(dihydrolipoyl)lysine <=> Enzyme N6-(lipoyl)lysine. Enzyme N6-(dihydrolipoyl)lysine + NAD+ <=> Enzyme N6-(lipoyl)lysine + NADH + H+ (R07618, EC 1.8.1.4). Catalysed by dihydrolipoyl dehydrogenase: lpdA.

## CAM (Crassulacean acid metabolism), dark (module M00168, complete in this genome)
(1) Phosphoenolpyruvate + CO2 => Oxaloacetate. Orthophosphate + Oxaloacetate <=> H2O + Phosphoenolpyruvate + CO2 (R00345, EC 4.1.1.31). Catalysed by phosphoenolpyruvate carboxylase: FGF80_03825.
(2) Oxaloacetate <=> (S)-Malate. (S)-Malate + NAD+ <=> Oxaloacetate + NADH + H+ (R00342, EC 1.1.1.37). Catalysed by malate dehydrogenase: FGF80_17185.

## Further reactions
- (S)-Malate <=> Pyruvate + CO2. (S)-Malate + NADP+ <=> Pyruvate + CO2 + NADPH + H+ (R00216, EC 1.1.1.40). Catalysed by malate dehydrogenase (oxaloacetate-decarboxylating)(NADP+): FGF80_02830, FGF80_04670.
- Pyruvate <=> Phosphoenolpyruvate. ATP + Pyruvate + H2O <=> AMP + Phosphoenolpyruvate + Orthophosphate (R00199, EC 2.7.9.2). Catalysed by pyruvate, water dikinase: ppsA (FGF80_14360).
- Phosphoenolpyruvate => Pyruvate. ATP + Pyruvate <=> ADP + Phosphoenolpyruvate (R00200, EC 2.7.1.40). Catalysed by pyruvate kinase: pyk (FGF80_15130).
- Acetyl phosphate => Acetate. Acetyl phosphate + H2O <=> Acetate + Orthophosphate (R00317, EC 3.6.1.7). Catalysed by acylphosphatase: FGF80_04870.
- Acetate <=> Acetyl-CoA. ATP + Acetate + CoA <=> ADP + Acetyl-CoA + Orthophosphate (R00229, EC 6.2.1.13). Catalysed by acetate---CoA ligase (ADP-forming): FGF80_11685.
- Acetate <=> Acetyl adenylate. ATP + Acetate <=> Diphosphate + Acetyl adenylate (R00316, EC 6.2.1.1). Catalysed by acetyl-CoA synthetase: FGF80_14300, FGF80_18095, FGF80_18125, FGF80_18170, acs (FGF80_12020), acs (FGF80_12030), FGF80_05565.
- Acetyl adenylate <=> Acetyl-CoA. Acetyl adenylate + CoA <=> AMP + Acetyl-CoA (R00236, EC 6.2.1.1). Catalysed by acetyl-CoA synthetase: FGF80_14300, FGF80_18095, FGF80_18125, FGF80_18170, acs, FGF80_05565.
- Acetyl-CoA => Acetoacetyl-CoA. 2 Acetyl-CoA <=> CoA + Acetoacetyl-CoA (R00238, EC 2.3.1.9). Catalysed by acetyl-CoA C-acetyltransferase: FGF80_11335, FGF80_11345, FGF80_01810, FGF80_13055.
- Acetyl-CoA => Malonyl-CoA. ATP + Acetyl-CoA + HCO3- <=> ADP + Orthophosphate + Malonyl-CoA (R00742, EC 6.4.1.2). Catalysed by acetyl-CoA/propionyl-CoA/long-chain acyl-CoA carboxylase, biotin carboxylase, biotin carboxyl carrier protein: FGF80_11240, FGF80_18115.
- Acetyl-CoA <=> Acetate. Acetyl-CoA + Propanoate <=> Acetate + Propanoyl-CoA (R00928, EC 2.8.3.1). Catalysed by propionate CoA-transferase: FGF80_18155.
- Acetyl-CoA => alpha-Isopropylmalate. alpha-Isopropylmalate + CoA <=> Acetyl-CoA + 3-Methyl-2-oxobutanoic acid + H2O (R01213, EC 2.3.3.13). Catalysed by 2-isopropylmalate synthase: FGF80_05740.
- (R)-Lactate => Pyruvate. (R)-Lactate + 2 Ferricytochrome c <=> Pyruvate + 2 Ferrocytochrome c + 2 H+ (R00197, EC 1.1.2.4). Catalysed by D-lactate dehydrogenase (cytochrome): FGF80_03600.
- Oxaloacetate <=> Phosphoenolpyruvate. ATP + Oxaloacetate <=> ADP + Phosphoenolpyruvate + CO2 (R00341, EC 4.1.1.49). Catalysed by phosphoenolpyruvate carboxykinase (ATP): FGF80_10755.
- Phosphoenolpyruvate => Pyruvate. Nucleoside triphosphate + Pyruvate <=> NDP + Phosphoenolpyruvate (R02320, EC 2.7.1.40). Catalysed by pyruvate kinase: pyk.
- (S)-Malate <=> Fumarate. (S)-Malate <=> Fumarate + H2O (R01082, EC 4.2.1.2). Catalysed by fumarate hydratase, class II: FGF80_09960.
- Acetaldehyde <=> Acetate. Acetaldehyde + NAD+ + H2O <=> Acetate + NADH + H+ (R00710, EC 1.2.1.3). Catalysed by aldehyde dehydrogenase (NAD+): FGF80_02780, FGF80_16170, FGF80_07505, FGF80_02705, FGF80_16015, FGF80_17470.
- (R)-S-Lactoylglutathione => (R)-Lactate. (R)-S-Lactoylglutathione + H2O <=> Glutathione + (R)-Lactate (R01736, EC 3.1.2.6). Catalysed by hydroxyacylglutathione hydrolase: FGF80_03885.
- (R)-S-Lactoylglutathione <=> Methylglyoxal. (R)-S-Lactoylglutathione <=> Glutathione + Methylglyoxal (R02530, EC 4.4.1.5). Catalysed by lactoylglutathione lyase: FGF80_04110.

## Modules complete in this genome
- CAM (Crassulacean acid metabolism), dark (M00168)
- Pyruvate oxidation, pyruvate => acetyl-CoA (M00307)
